Pyrimidine degradation in Clostridium botulinum A ATCC 3502

Genome GCF_000063585.1 (Clostridia); 5 of 7 orthologous groups present.

- PncA, Ureidoacrylate amidohydrolase (COG1335; EC 3.5.1.110): CBO_RS01460 (WP_011948051.1, 224 aa), CBO_RS04860 (WP_011948629.1, 179 aa), CBO_RS05750 (WP_011948788.1, 186 aa)
  (1) (Z)-3-ureidoacrylate + H2O + H(+) = (Z)-3-aminoacrylate + NH4(+) + CO2. (2) (Z)-2-methylureidoacrylate + H2O + H(+) = (Z)-2-methylaminoacrylate + NH4(+) + CO2
- RidA, Enamine deaminase RidA (COG0251; EC 3.5.99.10): CBO_RS09635 (WP_003385301.1, 122 aa), CBO_RS09805 (WP_011986529.1, 131 aa), CBO_RS14615 (WP_003357849.1, 126 aa)
  (1) 2-iminobutanoate + H2O = 2-oxobutanoate + NH4(+). (2) 2-iminopropanoate + H2O = pyruvate + NH4(+)
- NfnB, Malonic semialdehyde reductase (COG0778; EC 1.1.1.298): CBO_RS02625 (WP_011948240.1, 318 aa), CBO_RS04435 (WP_003355893.1, 209 aa), CBO_RS04520 (WP_011948568.1, 172 aa), CBO_RS04795 (WP_011948618.1, 173 aa), CBO_RS06900 (WP_011948983.1, 183 aa), CBO_RS10000 (WP_011986565.1, 166 aa), CBO_RS17755 (WP_041926473.1, 88 aa), CBO_RS17785 (WP_012048408.1, 179 aa)
  3-hydroxypropanoate + NADP(+) = 3-oxopropanoate + NADPH + H(+)
- RutF, NADH-flavin reductase (COG1853; EC 1.5.1.42): CBO_RS04305 (WP_011948536.1, 184 aa), CBO_RS05745 (WP_003397668.1, 166 aa), CBO_RS15615 (WP_012048167.1, 195 aa)
  FMNH2 + NAD(+) = FMN + NADH + 2 H(+)
- UraA, Xanthine/uracil permease (COG2233): CBO_RS01745 (WP_011948105.1, 433 aa), CBO_RS07360 (WP_011949042.1, 447 aa), CBO_RS10700 (WP_011986687.1, 447 aa), CBO_RS14155 (WP_012047949.1, 468 aa)
Not found in this genome: SsuD (COG2141), YdfG (COG4221)
